EMBL GEMs Thiomicrospira aerophila AL3: Glycerophospholipid metabolism
Organism: Thiomicrospira aerophila AL3
115 reactions and 13 genes.
The model file names no subsystems; reactions are grouped by the subsystem or pathway that their identifiers have in BiGG, VMH, KEGG or MetaCyc, so a group may be only a fragment of its pathway.

- 2-Acyl-sn-glycero-3-phosphoethanolamine (n-C16:0) + ATP + Hexadecanoate (n-C16:0) -> AMP + Phosphatidylethanolamine (dihexadecanoyl, n-C16:0) + Diphosphate in the cytosol. 2-acyl-glycerophospho-ethanolamine acyltransferase (n-C16:0) (EC 2.3.1.40), encoded by WP_006460076.1 or WP_006460078.1.
- 2-Acyl-sn-glycero-3-phosphoethanolamine (n-C18:0) + ATP + Octadecanoate (n-C18:0) -> AMP + Phosphatidylethanolamine (dioctadecanoyl, n-C18:0) + Diphosphate in the cytosol. 2-acyl-glycerophospho-ethanolamine acyltransferase (n-C18:0) (EC 2.3.1.40), encoded by WP_006460076.1 or WP_006460078.1.
- 2-Acyl-sn-glycero-3-phosphoglycerol (n-C16:0) + ATP + Hexadecanoate (n-C16:0) -> AMP + Phosphatidylglycerol (dihexadecanoyl, n-C16:0) + Diphosphate in the cytosol. 2-acyl-glycerophospho-glycerol acyltransferase (n-C16:0), encoded by WP_006460076.1 or WP_006460078.1.
- 2-Acyl-sn-glycero-3-phosphoglycerol (n-C18:0) + ATP + Octadecanoate (n-C18:0) -> AMP + Phosphatidylglycerol (dioctadecanoyl, n-C18:0) + Diphosphate in the cytosol. 2-acyl-glycerophospho-glycerol acyltransferase (n-C18:0), encoded by WP_006460076.1 or WP_006460078.1.
- 2-Acyl-sn-glycero-3-phosphoglycerol (n-C18:1) + ATP + Octadecenoate (n-C18:1) -> AMP + Phosphatidylglycerol (dioctadec-11-enoyl, n-C18:1) + Diphosphate in the cytosol. 2-acyl-glycerophospho-glycerol acyltransferase (n-C18:1), encoded by WP_006460076.1 or WP_006460078.1.
- Dodecanoyl-ACP (n-C12:0ACP) + H+ + Phosphate -> Acyl carrier protein + Dodecanoly-phosphate (n-C12:0) in the cytosol. Acyl-(acyl carrier protein):phosphate acyltransferase (C12:0), encoded by WP_006459328.1 or (WP_006459324.1 and WP_006459328.1).
- Dodecanoly-phosphate (n-C12:0) + Glycerol 3-phosphate -> 1-dodecanoyl-sn-glycerol 3-phosphate + H+ + Phosphate in the cytosol. Acyl-phosphate:glycerol-3-phosphate acyltransferase (C12:0), encoded by WP_006460958.1.
- 1-dodecanoyl-sn-glycerol 3-phosphate + Dodecanoyl-ACP (n-C12:0ACP) -> Acyl carrier protein + 1,2-didodecanoyl-sn-glycerol 3-phosphate in the cytosol. 1-tetradecanoyl-sn-glycerol 3-phosphate O-acyltransferase (n-C12:0) (EC 2.3.1.51), no gene assigned.
- CTP + H+ + 1,2-didodecanoyl-sn-glycerol 3-phosphate -> CDP-1,2-didodecanoylglycerol + Diphosphate in the cytosol. CDP-diacylglycerol synthetase (n-C12:0) (EC 2.7.7.41), encoded by WP_006459146.1.
- CDP-1,2-didodecanoylglycerol + Glycerol 3-phosphate -> CMP + H+ + Phosphatidylglycerophosphate (didodecanoyl, n-C12:0) in the cytosol. Phosphatidylglycerol synthase (n-C12:0) (EC 2.7.8.5), encoded by WP_006460325.1.
- H2O + Phosphatidylglycerophosphate (didodecanoyl, n-C12:0) -> Phosphatidylglycerol (didodecanoyl, n-C12:0) + Phosphate in the cytosol. Phosphatidylglycerol phosphate phosphatase (n-C14:0) (EC 3.1.3.27), encoded by WP_006460416.1.
- CDP-1,2-didodecanoylglycerol + L-Serine -> CMP + H+ + Phosphatidylserine (didodecanoyl, n-C12:0) in the cytosol. Phosphatidylserine syntase (n-C12:0) (EC 2.7.8.8), encoded by WP_006459498.1.
- H+ + Phosphatidylserine (didodecanoyl, n-C12:0) -> CO2 + Phosphatidylethanolamine (didodecanoyl, n-C12:0) in the cytosol. Phosphatidylserine decarboxylase (n-C12:0) (EC 4.1.1.65), encoded by WP_006460418.1.
- H+ + Myristoyl-ACP (n-C14:0ACP) + Phosphate -> Acyl carrier protein + Tetradecanoyl-phosphate (n-C14:0) in the cytosol. Acyl-(acyl carrier protein):phosphate acyltransferase (C14:0), encoded by WP_006459328.1 or (WP_006459324.1 and WP_006459328.1).
- Glycerol 3-phosphate + Tetradecanoyl-phosphate (n-C14:0) -> 1-tetradecanoyl-sn-glycerol 3-phosphate + H+ + Phosphate in the cytosol. Acyl-phosphate:glycerol-3-phosphate acyltransferase (C14:0), encoded by WP_006460958.1.
- 1-tetradecanoyl-sn-glycerol 3-phosphate + Myristoyl-ACP (n-C14:0ACP) -> Acyl carrier protein + 1,2-ditetradecanoyl-sn-glycerol 3-phosphate in the cytosol. 1-tetradecanoyl-sn-glycerol 3-phosphate O-acyltransferase (n-C14:0) (EC 2.3.1.51), no gene assigned.
- CTP + H+ + 1,2-ditetradecanoyl-sn-glycerol 3-phosphate -> CDP-1,2-ditetradecanoylglycerol + Diphosphate in the cytosol. CDP-diacylglycerol synthetase (n-C14:0) (EC 2.7.7.41), no gene assigned.
- CDP-1,2-ditetradecanoylglycerol + Glycerol 3-phosphate -> CMP + H+ + Phosphatidylglycerophosphate (ditetradecanoyl, n-C14:0) in the cytosol. Phosphatidylglycerol synthase (n-C14:0), encoded by WP_006460325.1.
- H+ + Phosphate + Cis-tetradec-7-enoyl-[acyl-carrier protein] (n-C14:1) -> Acyl carrier protein + Tetradecanoyl-phosphate (n-C14:1) in the cytosol. Acyl-(acyl carrier protein):phosphate acyltransferase (C14:1), encoded by WP_006459328.1 or (WP_006459324.1 and WP_006459328.1).
- Glycerol 3-phosphate + Tetradecanoyl-phosphate (n-C14:1) -> 1-tetradec-7-enoyl-sn-glycerol 3-phosphate + H+ + Phosphate in the cytosol. Acyl-phosphate:glycerol-3-phosphate acyltransferase (C14:1), encoded by WP_006460958.1.
- 1-tetradec-7-enoyl-sn-glycerol 3-phosphate + Cis-tetradec-7-enoyl-[acyl-carrier protein] (n-C14:1) -> Acyl carrier protein + 1,2-ditetradec-7-enoyl-sn-glycerol 3-phosphate in the cytosol. 1-tetradec-7-enoyl-sn-glycerol 3-phosphate O-acyltransferase (n-C14:1) (EC 2.3.1.51), no gene assigned.
- CTP + H+ + 1,2-ditetradec-7-enoyl-sn-glycerol 3-phosphate -> CDP-1,2-ditetradec-7-enoylglycerol + Diphosphate in the cytosol. CDP-diacylglycerol synthetase (n-C14:1) (EC 2.7.7.41), no gene assigned.
- CDP-1,2-ditetradec-7-enoylglycerol + Glycerol 3-phosphate -> CMP + H+ + Phosphatidylglycerophosphate (ditetradec-7-enoyl, n-C14:1) in the cytosol. Phosphatidylglycerol synthase (n-C14:1), encoded by WP_006460325.1.
- H+ + Palmitoyl-ACP (n-C16:0ACP) + Phosphate -> Acyl carrier protein + Hexadecanoyl-phosphate (n-C16:0) in the cytosol. Acyl-(acyl carrier protein):phosphate acyltransferase (C16:0), encoded by WP_006459328.1 or (WP_006459324.1 and WP_006459328.1).
- Glycerol 3-phosphate + Hexadecanoyl-phosphate (n-C16:0) -> 1-hexadecanoyl-sn-glycerol 3-phosphate + H+ + Phosphate in the cytosol. Acyl-phosphate:glycerol-3-phosphate acyltransferase (C16:0), encoded by WP_006460958.1.
- 1-hexadecanoyl-sn-glycerol 3-phosphate + Palmitoyl-ACP (n-C16:0ACP) -> Acyl carrier protein + 1,2-dihexadecanoyl-sn-glycerol 3-phosphate in the cytosol. 1-hexadecanoyl-sn-glycerol 3-phosphate O-acyltransferase (n-C16:0) (EC 2.3.1.51), encoded by WP_006459374.1.
- CTP + H+ + 1,2-dihexadecanoyl-sn-glycerol 3-phosphate -> CDP-1,2-dihexadecanoylglycerol + Diphosphate in the cytosol. CDP-diacylglycerol synthetase (n-C16:0) (EC 2.7.7.41), encoded by WP_006459146.1.
- CDP-1,2-dihexadecanoylglycerol + Glycerol 3-phosphate -> CMP + H+ + Phosphatidylglycerophosphate (dihexadecanoyl, n-C16:0) in the cytosol. Phosphatidylglycerol synthase (n-C16:0) (EC 2.7.8.5), encoded by WP_006460325.1.
- H2O + Phosphatidylglycerophosphate (dihexadecanoyl, n-C16:0) -> Phosphatidylglycerol (dihexadecanoyl, n-C16:0) + Phosphate in the cytosol. Phosphatidylglycerol phosphate phosphatase (n-C16:0) (EC 3.1.3.27), encoded by WP_006460416.1.
- CDP-1,2-dihexadecanoylglycerol + L-Serine -> CMP + H+ + Phosphatidylserine (dihexadecanoyl, n-C16:0) in the cytosol. Phosphatidylserine syntase (n-C16:0) (EC 2.7.8.8), encoded by WP_006459498.1.
- H+ + Phosphatidylserine (dihexadecanoyl, n-C16:0) -> CO2 + Phosphatidylethanolamine (dihexadecanoyl, n-C16:0) in the cytosol. Phosphatidylserine decarboxylase (n-C16:0) (EC 4.1.1.65), encoded by WP_006460418.1.
- H+ + Cis-hexadec-9-enoyl-[acyl-carrier protein] (n-C16:1) + Phosphate -> Acyl carrier protein + Hexadecanoyl-phosphate (n-C16:1) in the cytosol. Acyl-(acyl carrier protein):phosphate acyltransferase (C16:1), encoded by WP_006459328.1 or (WP_006459324.1 and WP_006459328.1).
- Glycerol 3-phosphate + Hexadecanoyl-phosphate (n-C16:1) -> 1-hexadec-9-enoyl-sn-glycerol 3-phosphate + H+ + Phosphate in the cytosol. Acyl-phosphate:glycerol-3-phosphate acyltransferase (C16:1), encoded by WP_006460958.1.
- 1-hexadec-9-enoyl-sn-glycerol 3-phosphate + Cis-hexadec-9-enoyl-[acyl-carrier protein] (n-C16:1) -> Acyl carrier protein + 1,2-dihexadec-9-enoyl-sn-glycerol 3-phosphate in the cytosol. 1-hexadec-7-enoyl-sn-glycerol 3-phosphate O-acyltransferase (n-C16:1) (EC 2.3.1.51), no gene assigned.
- CTP + H+ + 1,2-dihexadec-9-enoyl-sn-glycerol 3-phosphate -> CDP-1,2-dihexadec-9-enoylglycerol + Diphosphate in the cytosol. CDP-diacylglycerol synthetase (n-C16:1) (EC 2.7.7.41), encoded by WP_006459146.1.
- CDP-1,2-dihexadec-9-enoylglycerol + Glycerol 3-phosphate -> CMP + H+ + Phosphatidylglycerophosphate (dihexadec-9-enoyl, n-C16:1) in the cytosol. Phosphatidylglycerol synthase (n-C16:1) (EC 2.7.8.5), encoded by WP_006460325.1.
- H2O + Phosphatidylglycerophosphate (dihexadec-9-enoyl, n-C16:1) -> Phosphatidylglycerol (dihexadec-9-enoyl, n-C16:1) + Phosphate in the cytosol. Phosphatidylglycerol phosphate phosphatase (n-C16:1) (EC 3.1.3.27), encoded by WP_006460416.1.
- CDP-1,2-dihexadec-9-enoylglycerol + L-Serine -> CMP + H+ + Phosphatidylserine (dihexadec-9-enoyl, n-C16:1) in the cytosol. Phosphatidylserine syntase (n-C16:1) (EC 2.7.8.8), encoded by WP_006459498.1.
- H+ + Phosphatidylserine (dihexadec-9-enoyl, n-C16:1) -> CO2 + Phosphatidylethanolamine (dihexadec-9enoyl, n-C16:1) in the cytosol. Phosphatidylserine decarboxylase (n-C16:1) (EC 4.1.1.65), encoded by WP_006460418.1.
- H+ + Octadecanoyl-ACP (n-C18:0ACP) + Phosphate -> Acyl carrier protein + Octadecanoyl-phosphate (n-C18:0) in the cytosol. Acyl-(acyl carrier protein):phosphate acyltransferase (C18:0), encoded by WP_006459328.1 or (WP_006459324.1 and WP_006459328.1).
- Glycerol 3-phosphate + Octadecanoyl-phosphate (n-C18:0) -> 1-octadecanoyl-sn-glycerol 3-phosphate + H+ + Phosphate in the cytosol. Acyl-phosphate:glycerol-3-phosphate acyltransferase (C18:0), encoded by WP_006460958.1.
- 1-octadecanoyl-sn-glycerol 3-phosphate + Octadecanoyl-ACP (n-C18:0ACP) -> Acyl carrier protein + 1,2-dioctadecanoyl-sn-glycerol 3-phosphate in the cytosol. 1-octadecanoyl-sn-glycerol 3-phosphate O-acyltransferase (n-C18:0) (EC 2.3.1.51), no gene assigned.
- CTP + H+ + 1,2-dioctadecanoyl-sn-glycerol 3-phosphate -> CDP-1,2-dioctadecanoylglycerol + Diphosphate in the cytosol. CDP-diacylglycerol synthetase (n-C18:0) (EC 2.7.7.41), encoded by WP_006459146.1.
- CDP-1,2-dioctadecanoylglycerol + Glycerol 3-phosphate -> CMP + H+ + Phosphatidylglycerophosphate (dioctadecanoyl, n-C18:0) in the cytosol. Phosphatidylglycerol synthase (n-C18:0) (EC 2.7.8.5), encoded by WP_006460325.1.
- H2O + Phosphatidylglycerophosphate (dioctadecanoyl, n-C18:0) -> Phosphatidylglycerol (dioctadecanoyl, n-C18:0) + Phosphate in the cytosol. Phosphatidylglycerol phosphate phosphatase (n-C18:0) (EC 3.1.3.27), encoded by WP_006460416.1.
- CDP-1,2-dioctadecanoylglycerol + L-Serine -> CMP + H+ + Phosphatidylserine (dioctadecanoyl, n-C18:0) in the cytosol. Phosphatidylserine syntase (n-C18:0) (EC 2.7.8.8), encoded by WP_006459498.1.
- H+ + Phosphatidylserine (dioctadecanoyl, n-C18:0) -> CO2 + Phosphatidylethanolamine (dioctadecanoyl, n-C18:0) in the cytosol. Phosphatidylserine decarboxylase (n-C18:0) (EC 4.1.1.65), encoded by WP_006460418.1.
- H+ + Cis-octadec-11-enoyl-[acyl-carrier protein] (n-C18:1) + Phosphate -> Acyl carrier protein + Octadecanoyl-phosphate (n-C18:1) in the cytosol. Acyl-(acyl carrier protein):phosphate acyltransferase (C18:1), encoded by WP_006459328.1 or (WP_006459324.1 and WP_006459328.1).
- Glycerol 3-phosphate + Octadecanoyl-phosphate (n-C18:1) -> 1-octadec-11-enoyl-sn-glycerol 3-phosphate + H+ + Phosphate in the cytosol. Acyl-phosphate:glycerol-3-phosphate acyltransferase (C18:1), encoded by WP_006460958.1.
- 1-octadec-11-enoyl-sn-glycerol 3-phosphate + Cis-octadec-11-enoyl-[acyl-carrier protein] (n-C18:1) -> Acyl carrier protein + 1,2-dioctadec-11-enoyl-sn-glycerol 3-phosphate in the cytosol. 1-octadec-7-enoyl-sn-glycerol 3-phosphate O-acyltransferase (n-C18:1) (EC 2.3.1.51), no gene assigned.
- CTP + H+ + 1,2-dioctadec-11-enoyl-sn-glycerol 3-phosphate -> CDP-1,2-dioctadec-11-enoylglycerol + Diphosphate in the cytosol. CDP-diacylglycerol synthetase (n-C18:1) (EC 2.7.7.41), encoded by WP_006459146.1.
- CDP-1,2-dioctadec-11-enoylglycerol + Glycerol 3-phosphate -> CMP + H+ + Phosphatidylglycerophosphate (dioctadec-11-enoyl, n-C18:1) in the cytosol. Phosphatidylglycerol synthase (n-C18:1) (EC 2.7.8.5), encoded by WP_006460325.1.
- H2O + Phosphatidylglycerophosphate (dioctadec-11-enoyl, n-C18:1) -> Phosphatidylglycerol (dioctadec-11-enoyl, n-C18:1) + Phosphate in the cytosol. Phosphatidylglycerol phosphate phosphatase (n-C18:1) (EC 3.1.3.27), encoded by WP_006460416.1.
- CDP-1,2-dioctadec-11-enoylglycerol + L-Serine -> CMP + H+ + Phosphatidylserine (dioctadec-11-enoyl, n-C18:1) in the cytosol. Phosphatidylserine syntase (n-C18:1) (EC 2.7.8.8), encoded by WP_006459498.1.
- H+ + Phosphatidylserine (dioctadec-11-enoyl, n-C18:1) -> CO2 + Phosphatidylethanolamine (dioctadec-11-enoyl, n-C18:1) in the cytosol. Phosphatidylserine decarboxylase (n-C18:1) (EC 4.1.1.65), encoded by WP_006460418.1.
- 1,2-Diacyl-sn-glycerol (dioctadec-11-enoyl, n-C18:1) + ATP -> ADP + H+ + 1,2-dioctadec-11-enoyl-sn-glycerol 3-phosphate in the cytosol. Diacylglycerol kinase (n-C18:1), no gene assigned.
- Dihydroxyacetone phosphate + H+ + Nicotinamide adenine dinucleotide phosphate - reduced -> Glycerol 3-phosphate + Nicotinamide adenine dinucleotide phosphate in the cytosol. Glycerol-3-phosphate dehydrogenase (NADP) (EC 1.1.1.94), encoded by WP_006459464.1.
- 2-Acyl-sn-glycero-3-phosphoethanolamine (n-C16:1) + H2O -> Sn-Glycero-3-phosphoethanolamine + H+ + Hexadecenoate (n-C16:1) in the cytosol. Lysophospholipase L2 (2-acylglycerophosphoethanolamine, n-C16:1), no gene assigned.
- Sn-Glycero-3-phosphoethanolamine + H2O -> Ethanolamine + Glycerol 3-phosphate + H+ in the cytosol. Glycerophosphodiester phosphodiesterase (Glycerophosphoethanolamine) (EC 3.1.4.46), no gene assigned.
- 2-Acyl-sn-glycero-3-phosphoethanolamine (n-C16:1) + ATP + Hexadecenoate (n-C16:1) -> AMP + Phosphatidylethanolamine (dihexadec-9enoyl, n-C16:1) + Diphosphate in the cytosol. 2-acyl-glycerophospho-ethanolamine acyltransferase (n-C16:1), encoded by WP_006460076.1 or WP_006460078.1.
- 2-Acyl-sn-glycero-3-phosphoglycerol (n-C14:0) + H2O -> Glycerophosphoglycerol + H+ + Tetradecanoate (n-C14:0) in the cytosol. Lysophospholipase L2 (2-acylglycerophosphoglycerol, n-C14:0), no gene assigned.
- Glycerophosphoglycerol + H2O -> Glycerol + Glycerol 3-phosphate + H+ in the cytosol. Glycerophosphodiester phosphodiesterase (Glycerophosphoglycerol) (EC 3.1.4.46), no gene assigned.
- 2-Acyl-sn-glycero-3-phosphoethanolamine (n-C14:0) + ATP + Tetradecanoate (n-C14:0) -> AMP + Phosphatidylethanolamine (ditetradecanoyl, n-C14:0) + Diphosphate in the cytosol. 2-acyl-glycerophospho-ethanolamine acyltransferase (n-C14:0), encoded by WP_006460076.1 or WP_006460078.1.
- 2-Acyl-sn-glycero-3-phosphoglycerol (n-C14:0) + ATP + Tetradecanoate (n-C14:0) -> AMP + Phosphatidylglycerol (ditetradecanoyl, n-C14:0) + Diphosphate in the cytosol. 2-acyl-glycerophospho-glycerol acyltransferase (n-C14:0), encoded by WP_006460076.1 or WP_006460078.1.
- 2-Acyl-sn-glycero-3-phosphoglycerol (n-C14:1) + H2O -> Glycerophosphoglycerol + H+ + Tetradecenoate (n-C14:1) in the cytosol. Lysophospholipase L2 (2-acylglycerophosphoglycerol, n-C14:1), no gene assigned.
- 2-Acyl-sn-glycero-3-phosphoethanolamine (n-C14:1) + ATP + Tetradecenoate (n-C14:1) -> AMP + Phosphatidylethanolamine (ditetradec-7-enoyl, n-C14:1) + Diphosphate in the cytosol. 2-acyl-glycerophospho-ethanolamine acyltransferase (n-C14:1), encoded by WP_006460076.1 or WP_006460078.1.
- 2-Acyl-sn-glycero-3-phosphoglycerol (n-C14:1) + ATP + Tetradecenoate (n-C14:1) -> AMP + Phosphatidylglycerol (ditetradec-7-enoyl, n-C14:1) + Diphosphate in the cytosol. 2-acyl-glycerophospho-glycerol acyltransferase (n-C14:1), encoded by WP_006460076.1 or WP_006460078.1.
- H2O + Phosphatidylglycerophosphate (didodecanoyl, n-C12:0) -> Phosphatidylglycerol (didodecanoyl, n-C12:0) + Phosphate in the periplasm. Phosphatidylglycerol phosphate phosphatase (periplasm, n-C14:0) (EC 3.1.3.27), encoded by WP_006460416.1.
- 2 Phosphatidylglycerol (didodecanoyl, n-C12:0) <-> Cardiolipin (tetradodecanoyl, n-C12:0) + Glycerol in the periplasm. Cardiolipin synthase (periplasmic, n-C12:0), no gene assigned.
- Cardiolipin (tetradodecanoyl, n-C12:0) + H2O -> H+ + 1,2-didodecanoyl-sn-glycerol 3-phosphate + Phosphatidylglycerol (didodecanoyl, n-C12:0) in the periplasm. Cardiolipin hydrolase (periplasm, n-C12:0), no gene assigned.
- H2O + 1,2-didodecanoyl-sn-glycerol 3-phosphate -> 1-dodecanoyl-sn-glycerol 3-phosphate + Dodecanoate (n-C12:0) + H+ in the periplasm. Phospholipase A2 (phosphatidate, n-C12:0) (periplasm) (EC 3.1.1.4), no gene assigned.
- 1-dodecanoyl-sn-glycerol 3-phosphate + H2O -> Dodecanoate (n-C12:0) + Glycerol 3-phosphate + H+ in the periplasm. Lysophospholipase L1 (2-acylglycerophosphotidate, n-C12:0) (periplasm) (EC 3.1.1.5), encoded by WP_006459239.1.
- H2O + Phosphatidylglycerol (didodecanoyl, n-C12:0) -> 1-Acyl-sn-glycero-3-phosphoglycerol (n-C12:0) + Dodecanoate (n-C12:0) + H+ in the periplasm. Phospholipase A2 (phosphatidylglycerol, n-C12:0) (periplasm), no gene assigned.
- 1-Acyl-sn-glycero-3-phosphoglycerol (n-C12:0) + H2O -> Dodecanoate (n-C12:0) + Glycerophosphoglycerol + H+ in the periplasm. Lysophospholipase L1 (2-acylglycerophosphoglycerol, n-C12:0) (periplasm), encoded by WP_006459239.1.
- Glycerophosphoglycerol + H2O -> Glycerol + Glycerol 3-phosphate + H+ in the periplasm. Glycerophosphodiester phosphodiesterase (Glycerophosphoglycerol) (EC 3.1.4.46), no gene assigned.
- H2O + Phosphatidylglycerophosphate (ditetradecanoyl, n-C14:0) -> Phosphatidylglycerol (ditetradecanoyl, n-C14:0) + Phosphate in the periplasm. Phosphatidylglycerol phosphate phosphatase (periplasm, n-C14:0), no gene assigned.
- H2O + Phosphatidylglycerol (ditetradecanoyl, n-C14:0) -> 2-Acyl-sn-glycero-3-phosphoglycerol (n-C14:0) + H+ + Tetradecanoate (n-C14:0) in the periplasm. Phospholipase A1 (phosphatidylglycerol, n-C14:0) (periplasm), no gene assigned.
- H2O + Phosphatidylglycerophosphate (ditetradec-7-enoyl, n-C14:1) -> Phosphatidylglycerol (ditetradec-7-enoyl, n-C14:1) + Phosphate in the periplasm. Phosphatidylglycerol phosphate phosphatase (periplasm, n-C14:1), no gene assigned.
- H2O + Phosphatidylglycerol (ditetradec-7-enoyl, n-C14:1) -> 2-Acyl-sn-glycero-3-phosphoglycerol (n-C14:1) + H+ + Tetradecenoate (n-C14:1) in the periplasm. Phospholipase A1 (phosphatidylglycerol, n-C14:1) (periplasm), no gene assigned.
- H2O + Phosphatidylglycerophosphate (dihexadecanoyl, n-C16:0) -> Phosphatidylglycerol (dihexadecanoyl, n-C16:0) + Phosphate in the periplasm. Phosphatidylglycerol phosphate phosphatase (periplasm, n-C16:0) (EC 3.1.3.27), encoded by WP_006460416.1.
- H2O + Phosphatidylglycerol (dihexadecanoyl, n-C16:0) -> 2-Acyl-sn-glycero-3-phosphoglycerol (n-C16:0) + H+ + Hexadecanoate (n-C16:0) in the periplasm. Phospholipase A1 (phosphatidylglycerol, n-C16:0) (periplasm), no gene assigned.
- H2O + Phosphatidylglycerol (dihexadecanoyl, n-C16:0) -> 1-Acyl-sn-glycero-3-phosphoglycerol (n-C16:0) + H+ + Hexadecanoate (n-C16:0) in the periplasm. Phospholipase A2 (phosphatidylglycerol, n-C16:0) (periplasm), no gene assigned.
- 1-Acyl-sn-glycero-3-phosphoglycerol (n-C16:0) + H2O -> Glycerophosphoglycerol + H+ + Hexadecanoate (n-C16:0) in the periplasm. Lysophospholipase L1 (2-acylglycerophosphoglycerol, n-C16:0) (periplasm), encoded by WP_006459239.1.
- H2O + Phosphatidylglycerophosphate (dihexadec-9-enoyl, n-C16:1) -> Phosphatidylglycerol (dihexadec-9-enoyl, n-C16:1) + Phosphate in the periplasm. Phosphatidylglycerol phosphate phosphatase (periplasm, n-C16:1) (EC 3.1.3.27), encoded by WP_006460416.1.
- H2O + Phosphatidylglycerol (dihexadec-9-enoyl, n-C16:1) -> 1-Acyl-sn-glycero-3-phosphoglycerol (n-C16:1) + H+ + Hexadecenoate (n-C16:1) in the periplasm. Phospholipase A2 (phosphatidylglycerol, n-C16:1) (periplasm), no gene assigned.
- 1-Acyl-sn-glycero-3-phosphoglycerol (n-C16:1) + H2O -> Glycerophosphoglycerol + H+ + Hexadecenoate (n-C16:1) in the periplasm. Lysophospholipase L1 (2-acylglycerophosphoglycerol, n-C16:1) (periplasm), encoded by WP_006459239.1.
- H2O + Phosphatidylglycerophosphate (dioctadecanoyl, n-C18:0) -> Phosphatidylglycerol (dioctadecanoyl, n-C18:0) + Phosphate in the periplasm. Phosphatidylglycerol phosphate phosphatase (periplasm, n-C18:0) (EC 3.1.3.27), encoded by WP_006460416.1.
- H2O + Phosphatidylglycerol (dioctadecanoyl, n-C18:0) -> 2-Acyl-sn-glycero-3-phosphoglycerol (n-C18:0) + H+ + Octadecanoate (n-C18:0) in the periplasm. Phospholipase A1 (phosphatidylglycerol, n-C18:0) (periplasm), no gene assigned.
- H2O + Phosphatidylglycerol (dioctadecanoyl, n-C18:0) -> 1-Acyl-sn-glycero-3-phosphoglycerol (n-C18:0) + H+ + Octadecanoate (n-C18:0) in the periplasm. Phospholipase A2 (phosphatidylglycerol, n-C18:0) (periplasm), no gene assigned.
- 1-Acyl-sn-glycero-3-phosphoglycerol (n-C18:0) + H2O -> Glycerophosphoglycerol + H+ + Octadecanoate (n-C18:0) in the periplasm. Lysophospholipase L1 (2-acylglycerophosphoglycerol, n-C18:0) (periplasm), encoded by WP_006459239.1.
- H2O + Phosphatidylglycerophosphate (dioctadec-11-enoyl, n-C18:1) -> Phosphatidylglycerol (dioctadec-11-enoyl, n-C18:1) + Phosphate in the periplasm. Phosphatidylglycerol phosphate phosphatase (periplasm, n-C18:1) (EC 3.1.3.27), encoded by WP_006460416.1.
- H2O + Phosphatidylglycerol (dioctadec-11-enoyl, n-C18:1) -> 2-Acyl-sn-glycero-3-phosphoglycerol (n-C18:1) + H+ + Octadecenoate (n-C18:1) in the periplasm. Phospholipase A1 (phosphatidylglycerol, n-C18:1) (periplasm), no gene assigned.
- H2O + Phosphatidylglycerol (dioctadec-11-enoyl, n-C18:1) -> 1-Acyl-sn-glycero-3-phosphoglycerol (n-C18:1) + H+ + Octadecenoate (n-C18:1) in the periplasm. Phospholipase A2 (phosphatidylglycerol, n-C18:1) (periplasm), no gene assigned.
- 1-Acyl-sn-glycero-3-phosphoglycerol (n-C18:1) + H2O -> Glycerophosphoglycerol + H+ + Octadecenoate (n-C18:1) in the periplasm. Lysophospholipase L1 (2-acylglycerophosphoglycerol, n-C18:1) (periplasm), encoded by WP_006459239.1.
- H2O + Phosphatidylethanolamine (ditetradecanoyl, n-C14:0) -> 2-Acyl-sn-glycero-3-phosphoethanolamine (n-C14:0) + H+ + Tetradecanoate (n-C14:0) in the periplasm. Phospholipase A1 (phosphatidylethanolamine, n-C14:0) (periplasm), no gene assigned.
- H2O + Phosphatidylethanolamine (ditetradec-7-enoyl, n-C14:1) -> 2-Acyl-sn-glycero-3-phosphoethanolamine (n-C14:1) + H+ + Tetradecenoate (n-C14:1) in the periplasm. Phospholipase A1 (phosphatidylethanolamine, n-C14:1) (periplasm), no gene assigned.
- H2O + Phosphatidylethanolamine (dihexadec-9enoyl, n-C16:1) -> 2-Acyl-sn-glycero-3-phosphoethanolamine (n-C16:1) + H+ + Hexadecenoate (n-C16:1) in the periplasm. Phospholipase A1 (phosphatidylethanolamine, n-C16:1) (periplasm), no gene assigned.
- H2O + 1,2-ditetradecanoyl-sn-glycerol 3-phosphate -> 1-tetradecanoyl-sn-glycerol 3-phosphate + H+ + Tetradecanoate (n-C14:0) in the periplasm. Phospholipase A2 (phosphatidate, n-C14:0) (periplasm) (EC 3.1.1.4), no gene assigned.
- 1-tetradecanoyl-sn-glycerol 3-phosphate + H2O -> Glycerol 3-phosphate + H+ + Tetradecanoate (n-C14:0) in the periplasm. Lysophospholipase L1 (2-acylglycerophosphotidate, n-C14:0) (periplasm) (EC 3.1.1.5), encoded by WP_006459239.1.
- H2O + 1,2-ditetradec-7-enoyl-sn-glycerol 3-phosphate -> 1-tetradec-7-enoyl-sn-glycerol 3-phosphate + H+ + Tetradecenoate (n-C14:1) in the periplasm. Phospholipase A2 (phosphatidate, n-C14:1) (periplasm) (EC 3.1.1.4), no gene assigned.
- 1-tetradec-7-enoyl-sn-glycerol 3-phosphate + H2O -> Glycerol 3-phosphate + H+ + Tetradecenoate (n-C14:1) in the periplasm. Lysophospholipase L1 (2-acylglycerophosphotidate, n-C14:1) (periplasm) (EC 3.1.1.5), encoded by WP_006459239.1.
- H2O + 1,2-dihexadecanoyl-sn-glycerol 3-phosphate -> 1-hexadecanoyl-sn-glycerol 3-phosphate + H+ + Hexadecanoate (n-C16:0) in the periplasm. Phospholipase A2 (phosphatidate, n-C16:0) (periplasm) (EC 3.1.1.4), no gene assigned.
- 1-hexadecanoyl-sn-glycerol 3-phosphate + H2O -> Glycerol 3-phosphate + H+ + Hexadecanoate (n-C16:0) in the periplasm. Lysophospholipase L1 (2-acylglycerophosphotidate, n-C16:0) (periplasm) (EC 3.1.1.5), encoded by WP_006459239.1.
- H2O + 1,2-dihexadec-9-enoyl-sn-glycerol 3-phosphate -> 1-hexadec-9-enoyl-sn-glycerol 3-phosphate + H+ + Hexadecenoate (n-C16:1) in the periplasm. Phospholipase A2 (phosphatidate, n-C16:1) (periplasm), no gene assigned.
- 1-hexadec-9-enoyl-sn-glycerol 3-phosphate + H2O -> Glycerol 3-phosphate + H+ + Hexadecenoate (n-C16:1) in the periplasm. Lysophospholipase L1 (2-acylglycerophosphotidate, n-C16:1) (periplasm), encoded by WP_006459239.1.
- H2O + 1,2-dioctadecanoyl-sn-glycerol 3-phosphate -> 1-octadecanoyl-sn-glycerol 3-phosphate + H+ + Octadecanoate (n-C18:0) in the periplasm. Phospholipase A2 (phosphatidate, n-C18:0) (periplasm) (EC 3.1.1.4), no gene assigned.
- 1-octadecanoyl-sn-glycerol 3-phosphate + H2O -> Glycerol 3-phosphate + H+ + Octadecanoate (n-C18:0) in the periplasm. Lysophospholipase L1 (2-acylglycerophosphotidate, n-C18:0) (periplasm) (EC 3.1.1.5), encoded by WP_006459239.1.
- H2O + 1,2-dioctadec-11-enoyl-sn-glycerol 3-phosphate -> 1-octadec-11-enoyl-sn-glycerol 3-phosphate + H+ + Octadecenoate (n-C18:1) in the periplasm. Phospholipase A2 (phosphatidate, n-C18:1) (periplasm), no gene assigned.
- 1-octadec-11-enoyl-sn-glycerol 3-phosphate + H2O -> Glycerol 3-phosphate + H+ + Octadecenoate (n-C18:1) in the periplasm. Lysophospholipase L1 (2-acylglycerophosphotidate, n-C18:1) (periplasm), encoded by WP_006459239.1.
- H2O + Phosphatidylethanolamine (didodecanoyl, n-C12:0) -> 1-Acyl-sn-glycero-3-phosphoethanolamine (n-C12:0) + Dodecanoate (n-C12:0) + H+ in the periplasm. Phospholipase A2 (phosphatidylethanolamine, n-C12:0) (periplasm), no gene assigned.
- 1-Acyl-sn-glycero-3-phosphoethanolamine (n-C12:0) + H2O -> Dodecanoate (n-C12:0) + Sn-Glycero-3-phosphoethanolamine + H+ in the periplasm. Lysophospholipase L1 (2-acylglycerophosphoethanolamine, n-C12:0) (periplasm), encoded by WP_006459239.1.
- H2O + Phosphatidylethanolamine (dihexadecanoyl, n-C16:0) -> 1-Acyl-sn-glycero-3-phosphoethanolamine (n-C16:0) + H+ + Hexadecanoate (n-C16:0) in the periplasm. Phospholipase A2 (phosphatidylethanolamine, n-C16:0) (periplasm), no gene assigned.
- 1-Acyl-sn-glycero-3-phosphoethanolamine (n-C16:0) + H2O -> Sn-Glycero-3-phosphoethanolamine + H+ + Hexadecanoate (n-C16:0) in the periplasm. Lysophospholipase L1 (2-acylglycerophosphoethanolamine, n-C16:0) (periplasm), encoded by WP_006459239.1.
- H2O + Phosphatidylethanolamine (dioctadecanoyl, n-C18:0) -> 1-Acyl-sn-glycero-3-phosphoethanolamine (n-C18:0) + H+ + Octadecanoate (n-C18:0) in the periplasm. Phospholipase A2 (phosphatidylethanolamine, n-C18:0) (periplasm), no gene assigned.
- 1-Acyl-sn-glycero-3-phosphoethanolamine (n-C18:0) + H2O -> Sn-Glycero-3-phosphoethanolamine + H+ + Octadecanoate (n-C18:0) in the periplasm. Lysophospholipase L1 (2-acylglycerophosphoethanolamine, n-C18:0) (periplasm), encoded by WP_006459239.1.

Genes: WP_006460076.1, WP_006460078.1, WP_006459328.1, WP_006459324.1, WP_006459374.1, WP_006460958.1, WP_006459146.1, WP_006459464.1, WP_006459239.1, WP_006460416.1, WP_006460325.1, WP_006460418.1, WP_006459498.1